1,4-dihydroxy-2-naphthoate biosynthesis in Allochromatium palmeri

Class: Quinol/quinone metabolism. Proteins placed by automatic annotation (unreviewed entries).

Sub-pathway: 1,4-dihydroxy-2-naphthoate from chorismate
Step 2 of 7: 2-succinyl-5-enolpyruvyl-6-hydroxy-3-cyclohexene-1-carboxylic-acid synthase (EC 2.2.1.9). Genes: menD (GJ668_03130, A0A6N8E7G6)
  isochorismate + 2-oxoglutarate + H(+) = 5-enolpyruvoyl-6-hydroxy-2-succinyl-cyclohex-3-ene-1-carboxylate + CO2 [RHEA:25593]
Step 4 of 7: o-succinylbenzoate synthase (EC 4.2.1.113). Genes: menC (GJ668_03105, A0A6N8E9B8)
  (1R,6R)-6-hydroxy-2-succinyl-cyclohexa-2,4-diene-1-carboxylate = 2-succinylbenzoate + H2O [RHEA:10196]
Step 6 of 7: 1,4-dihydroxy-2-naphthoyl-CoA synthase (EC 4.1.3.36). Genes: menB (GJ668_03115, A0A6N8E765)
  2-succinylbenzoyl-CoA + H(+) = 1,4-dihydroxy-2-naphthoyl-CoA + H2O [RHEA:26562]
